Lysosome - Spirosoma radiotolerans
KEGG pathway srd04142
Organism: Spirosoma radiotolerans (Prokaryotes > Bacteria > Bacteroidota > Spirosoma)
The steps and any description are KEGG's general ones. This genome's genes are matched to them by orthology.
Only part of this genome's gene assignments is listed here.
Class: Cellular Processes > Transport and catabolism

Genes:
  SD10_27335: beta-galactosidase [K01195; EC 3.2.1.31]
  SD10_04220: alpha-L-fucosidase [K01206; EC 3.2.1.51]
  SD10_04855: alpha-L-fucosidase [K01206; EC 3.2.1.51]
  SD10_07060: alpha-L-fucosidase [K01206; EC 3.2.1.51]
  SD10_25635: glycosylasparaginase [K01444; EC 3.5.1.26]
  SD10_02790: heparan N-sulfatase [K01565; EC 3.10.1.1]
  SD10_05405: N-sulfoglucosamine sulfohydrolase [K01565; EC 3.10.1.1]
  SD10_02140: beta-N-acetylglucosaminidase [K12373; EC 3.2.1.52]
  SD10_04080: beta-N-acetylhexosaminidase [K12373; EC 3.2.1.52]
  SD10_05235: beta-N-acetylhexosaminidase [K12373; EC 3.2.1.52]
  SD10_11615: glycoside hydrolase [K12373; EC 3.2.1.52]
  SD10_12010: beta-N-acetylhexosaminidase [K12373; EC 3.2.1.52]
  SD10_16755: beta-N-acetylhexosaminidase [K12373; EC 3.2.1.52]
  SD10_14240: sulfatase-modifying factor protein [K13444; EC 1.8.3.7]
  SD10_27075: gliding motility protein [K13444; EC 1.8.3.7]
